Organism: Bisgaardia hudsonensis M327992, genome GCF_013377195.1 (Gammaproteobacteria); 9 of 12 orthologous groups of one pathway present.

- MenF, Isochorismate synthase (COG1169; EC 5.4.4.2): A6A11_RS01615 (WP_132021332.1, 426 aa)
- MenD, 2-succinyl-5-enolpyruvyl-6-hydroxy-3-cyclohexene-1-carboxylate synthase (COG1165; EC 2.2.1.9): A6A11_RS01620 (WP_132021334.1, 568 aa)
- MenH, 2-succinyl-6-hydroxy-2,4-cyclohexadiene-1-carboxylate synthase (COG0596; EC 4.2.99.20): A6A11_RS07580 (WP_132023538.1, 259 aa), A6A11_RS08825 (WP_132024380.1, 255 aa)
- MenC, O-succinylbenzoate synthase (COG1441; EC 4.2.1.113): A6A11_RS08555 (WP_132024275.1, 330 aa)
- MenE/FadK, O-succinylbenzoic acid-CoA ligase (COG0318; EC 6.2.1.26): A6A11_RS05950 (WP_132022638.1, 564 aa), A6A11_RS07570 (WP_132023534.1, 472 aa)
- MenB, 1,4-dihydroxy-2-naphthoyl-CoA synthase (COG0447; EC 4.1.3.36): A6A11_RS01050 (WP_132023974.1, 285 aa)
- FadM, 1,4-dihydroxy-2-naphthoyl-CoA hydrolase (COG0824; EC 3.1.2.28): A6A11_RS01895 (WP_132021434.1, 132 aa)
- MenA, 1,4-dihydroxy-2-naphthoate polyprenyltransferase (COG1575; EC 2.5.1.74): A6A11_RS01285 (WP_132024117.1, 301 aa)
- MtnN, Futalosine hydrolase (COG0775; EC 3.2.2.26): A6A11_RS02505 (WP_132021674.1, 229 aa)
Not found in this genome: MqnA (COG1427), Add (COG1816), MqnD (COG2107)

Pathway or system: Menaquinone biosynthesis.
